RNA processing > organelle machinery > RNA modification > C-to-U RNA editing > PPR-type RNA editing factor activities > RNA editing factor (ECD1)
Setaria viridis, MapMan bin assignment (PLAZA 5.0)

Identifier: 16.11.3.3.4.55
Parent bin: RNA processing > organelle machinery > RNA modification > C-to-U RNA editing > PPR-type RNA editing factor activities

Genes assigned to this bin (1):
- LOC117848818 (pentatricopeptide repeat-containing protein At3g49170, chloroplastic)
